Chromatin organisation > post-translational histone modification > histone deacetylation > HD1 histone deacetylase family > class-I histone deacetylase activities > HDA9-PWR deacetylation complex > deacetylase component HDA9
Aquilegia oxysepala, MapMan bin assignment (PLAZA 5.0)

Identifier: 12.3.2.1.1.1.1
Parent bin: Chromatin organisation > post-translational histone modification > histone deacetylation > HD1 histone deacetylase family > class-I histone deacetylase activities > HDA9-PWR deacetylation complex

Genes assigned to this bin (1):
- Aqoxy4G02844
